Organism: Rhodotorula toruloides NP11. Proteins placed by automatic annotation (unreviewed entries).

Other members. Genes: RHTO_01320 (M7XNA4)

Pathway: FMN biosynthesis (cofactor biosynthesis) in Rhodotorula toruloides NP11.
